23S rRNA modification in Cellulophaga algicola DSM 14237

Genome GCF_000186265.1 (Bacteroidota); 5 of 12 orthologous groups present.

- RlmF, 23S rRNA A1618 N6-methylase RlmF (COG3129; EC 2.1.1.181): CELAL_RS20370 (WP_013552795.1, 283 aa)
- RlmH, 23S rRNA pseudoU1915 N3-methylase RlmH (COG1576; EC 2.1.1.177): CELAL_RS00210 (WP_013548895.1, 157 aa)
- RlmL, 23S rRNA G2445 N2-methylase RlmL (COG0116; EC 2.1.1.173): CELAL_RS12990 (WP_013551356.1, 387 aa)
- RlmN, 23S rRNA A2503 and tRNA A37 adenine C2-methylase RlmN (COG0820; EC 2.1.1.192): CELAL_RS10885 (WP_013550961.1, 347 aa)
- RluA, 23S rRNA- or tRNA-specific pseudouridine synthase RluA (COG0564; EC 5.4.99.28;EC 5.4.99.29): CELAL_RS00865 (WP_013549021.1, 269 aa), CELAL_RS11605 (WP_041558113.1, 346 aa), CELAL_RS16235 (WP_013551978.1, 222 aa), CELAL_RS16900 (WP_013552099.1, 232 aa)
Not found in this genome: RlmE (COG0293), RlmJ (COG2961), RlmK (COG1092), RlmM (COG2933), RlhA (COG0826), MrnC (COG1939), YhaM (COG3481)
